Organism: Thiobaca trueperi. Proteins placed by automatic annotation (unreviewed entries).

Sub-pathway: dUMP from dCTP (dUTP route)
Step 2 of 2: dUTP diphosphatase (EC 3.6.1.23). Genes: dut (EDC35_10332, A0A4R3MZR2)
  dUTP + H2O = dUMP + diphosphate + H(+) [RHEA:10248]

Pathway: dUMP biosynthesis (pyrimidine metabolism) in Thiobaca trueperi.
